Ndst3
Organism: Rattus norvegicus (translated from human by orthology)
Evidence: text mining, prediction, high-throughput screens or automatic expansion of pathway diagrams; not curated as such by hand
Identifier: D4ABE3

Text-mined or predicted regulation:
- Runx1 regulates transcription of Ndst3 [PAZAR, DoRothEA confidence D; PMID 20019798]
- Transcription factors without a cited paper, each regulates transcription of Ndst3: A0A8I5ZMQ8, Egr1, Gata2, Prdm14, Tal1, Tfap2c [PAZAR, DoRothEA confidence D]; A6IHU9 [ARACNe-GTEx, PAZAR, DoRothEA confidence D]; Rad21 [ENCODE-proximal]